Organism: Tarenaya hassleriana
Source: MapMan bin assignment (PLAZA 5.0)

Genes assigned to this bin (1):
- THA.LOC104801260

MapMan bin: Cell cycle organisation > cell cycle control > regulation > regulatory kinase (WEE1)
Identifier: 13.1.2.4
Parent bin: Cell cycle organisation > cell cycle control > regulation
